E_coli_KTE31_388739.3_r30_removed (MGXlab/DNNGIOR): Vitamin B6 metabolism
Organism: Roseobacter sp. SK209-2-6
6 reactions and 5 genes.
The model file names no subsystems; reactions are grouped by the subsystem or pathway that their identifiers have in BiGG, VMH, KEGG or MetaCyc, so a group may be only a fragment of its pathway.

- 1-deoxy-D-xylulose5-phosphate + 3-Amino-2-oxopropyl phosphate → Pyridoxine phosphate + 2 H2O + Phosphate + H+ in the cytosol. pyridoxine 5'-phosphate synthase (EC 2.6.99.2), encoded by fig|388739.3.peg.2838.
- O2 + Pyridoxine phosphate → Pyridoxal phosphate + H2O2 in the cytosol. Pyridoxine 5-phosphate:oxygen oxidoreductase (deaminating) (EC 1.4.3.5), encoded by fig|388739.3.peg.1048.
- Pyridoxamine phosphate + H2O + O2 → Pyridoxal phosphate + NH3 + H2O2 in the cytosol. Pyridoxamine-5'-phosphate:oxygen oxidoreductase (deaminating) (EC 1.4.3.5), encoded by fig|388739.3.peg.1048.
- 4-(Phosphonooxy)-threonine + NAD ⇌ 2-Amino-3-oxo-4-phosphonooxybutyrate + NADH + H+ in the cytosol. NAD-dependent threonine 4-phosphate dehydrogenase (EC 1.1.1.262), encoded by fig|388739.3.peg.2521.
- H2O + 4-(Phosphonooxy)-threonine → 4-Hydroxy-L-threonine + Phosphate in the cytosol. O-Phospho-4-hydroxy-L-threonine phospho-lyase (adding water) (EC 4.2.3.1), encoded by fig|388739.3.peg.448.
- 2-Oxoglutarate + 4-(Phosphonooxy)-threonine ⇌ 2-Oxo-3-hydroxy-4-phosphobutanoate + L-Glutamate in the cytosol. O-Phospho-4-hydroxy-L-threonine:2-oxoglutarate aminotransferase (EC 2.6.1.52), encoded by fig|388739.3.peg.1776.